A KEGG organism pathway
Organism: Metabacillus rhizosphaerae (Prokaryotes > Bacteria > Bacilli > Metabacillus)
Derived from the reference map by orthology, which does not show that the pathway is active here.

Reaction sequence 1:
(1) alpha-D-Glucose => alpha-D-Glucose 6-phosphate. ATP + alpha-D-Glucose <=> ADP + alpha-D-Glucose 6-phosphate (R01786, EC 2.7.1.2). Catalysed by glucokinase: WCV66_05135, WCV66_12005.
(2) alpha-D-Glucose 6-phosphate <=> D-Fructose 6-phosphate (R13199, EC 5.3.1.9). Catalysed by glucose-6-phosphate isomerase: WCV66_08260.
(3) D-Fructose 6-phosphate => D-Fructose 1,6-bisphosphate. ATP + D-Fructose 6-phosphate <=> ADP + D-Fructose 1,6-bisphosphate (R00756, EC 2.7.1.11). Catalysed by 6-phosphofructokinase 1: WCV66_07445, pfkA (WCV66_10680), pfkA (WCV66_21305).
(4) D-Fructose 1,6-bisphosphate <=> Glycerone phosphate + D-Glyceraldehyde 3-phosphate (R01068, EC 4.1.2.13). Catalysed by fructose-bisphosphate aldolase, class II: WCV66_04660, WCV66_06940; fructose-bisphosphate aldolase / 2-amino-3,7-dideoxy-D-threo-hept-6-ulosonate synthase: WCV66_14355, WCV66_26125.
(5) Glycerone phosphate <=> D-Glyceraldehyde 3-phosphate. D-Glyceraldehyde 3-phosphate <=> Glycerone phosphate (R01015, EC 5.3.1.1). Catalysed by triosephosphate isomerase (TIM): tpiA (WCV66_06680).
(6) D-Glyceraldehyde 3-phosphate <=> 3-Phospho-D-glyceroyl phosphate. D-Glyceraldehyde 3-phosphate + Orthophosphate + NAD+ <=> 3-Phospho-D-glyceroyl phosphate + NADH + H+ (R01061, EC 1.2.1.12, 1.2.1.59). Catalysed by glyceraldehyde 3-phosphate dehydrogenase (phosphorylating): gap (WCV66_06670); glyceraldehyde-3-phosphate dehydrogenase (NAD(P)+) (phosphorylating): WCV66_10765. Alternatively: D-Glyceraldehyde 3-phosphate + Orthophosphate + NADP+ <=> 3-Phospho-D-glyceroyl phosphate + NADPH + H+ (R01063, EC 1.2.1.59). Catalysed by glyceraldehyde-3-phosphate dehydrogenase (NAD(P)+) (phosphorylating): WCV66_10765.
(7) 3-Phospho-D-glyceroyl phosphate <=> 3-Phospho-D-glycerate. ATP + 3-Phospho-D-glycerate <=> ADP + 3-Phospho-D-glyceroyl phosphate (R01512, EC 2.7.2.3). Catalysed by phosphoglycerate kinase: WCV66_06675.
(8) 3-Phospho-D-glycerate <=> 2-Phospho-D-glycerate. 2-Phospho-D-glycerate <=> 3-Phospho-D-glycerate (R01518, EC 5.4.2.11, 5.4.2.12). Catalysed by 2,3-bisphosphoglycerate-dependent phosphoglycerate mutase: WCV66_16620; 2,3-bisphosphoglycerate-independent phosphoglycerate mutase: gpmI (WCV66_06685).
(9) 2-Phospho-D-glycerate <=> Phosphoenolpyruvate. 2-Phospho-D-glycerate <=> Phosphoenolpyruvate + H2O (R00658, EC 4.2.1.11). Catalysed by enolase 1/2/3: eno (WCV66_06690).
(10) Phosphoenolpyruvate => Pyruvate. ATP + Pyruvate <=> ADP + Phosphoenolpyruvate (R00200, EC 2.7.1.40). Catalysed by pyruvate kinase: pyk (WCV66_10685).

Reaction sequence 2:
(1) Oxaloacetate => Phosphoenolpyruvate. ATP + Oxaloacetate <=> ADP + Phosphoenolpyruvate + CO2 (R00341, EC 4.1.1.49). Catalysed by phosphoenolpyruvate carboxykinase (ATP): pckA (WCV66_10100).
(2) Phosphoenolpyruvate <=> 2-Phospho-D-glycerate. Reaction R00658 (eno), as in step 9 of reaction sequence 1.
(3) 2-Phospho-D-glycerate <=> 3-Phospho-D-glycerate. Reaction R01518 (WCV66_16620, gpmI), as in step 8 of reaction sequence 1.
(4) 3-Phospho-D-glycerate <=> 3-Phospho-D-glyceroyl phosphate. Reaction R01512 (WCV66_06675), as in step 7 of reaction sequence 1.
(5) 3-Phospho-D-glyceroyl phosphate <=> D-Glyceraldehyde 3-phosphate. Reaction R01061 (gap, WCV66_10765), as in step 6 of reaction sequence 1. Alternatively: Reaction R01063 (WCV66_10765), as in step 6 of reaction sequence 1.
(6) D-Glyceraldehyde 3-phosphate <=> Glycerone phosphate. Reaction R01015 (tpiA), as in step 5 of reaction sequence 1.
(7) Glycerone phosphate + D-Glyceraldehyde 3-phosphate <=> D-Fructose 1,6-bisphosphate. Reaction R01068 (WCV66_04660, WCV66_06940, WCV66_14355, WCV66_26125), as in step 4 of reaction sequence 1.
(8) D-Fructose 1,6-bisphosphate => D-Fructose 6-phosphate. D-Fructose 1,6-bisphosphate + H2O <=> D-Fructose 6-phosphate + Orthophosphate (R00762, EC 3.1.3.11). Catalysed by fructose-1,6-bisphosphatase III: fbp (WCV66_16075).

Reaction sequence 3:
(1) Pyruvate + Thiamin diphosphate => 2-(alpha-Hydroxyethyl)thiamine diphosphate. Pyruvate + Thiamin diphosphate <=> 2-(alpha-Hydroxyethyl)thiamine diphosphate + CO2 (R00014, EC 1.2.4.1). Catalysed by pyruvate dehydrogenase E1 component subunit alpha: pdhA (WCV66_20660); pyruvate dehydrogenase E1 component subunit beta: WCV66_20655.
(2) 2-(alpha-Hydroxyethyl)thiamine diphosphate + Enzyme N6-(lipoyl)lysine <=> [Dihydrolipoyllysine-residue acetyltransferase] S-acetyldihydrolipoyllysine + Thiamin diphosphate (R03270, EC 1.2.4.1). Catalysed by pyruvate dehydrogenase E1 component subunit alpha: pdhA; pyruvate dehydrogenase E1 component subunit beta: WCV66_20655.
(3) [Dihydrolipoyllysine-residue acetyltransferase] S-acetyldihydrolipoyllysine <=> Acetyl-CoA + Enzyme N6-(dihydrolipoyl)lysine. Acetyl-CoA + Enzyme N6-(dihydrolipoyl)lysine <=> CoA + [Dihydrolipoyllysine-residue acetyltransferase] S-acetyldihydrolipoyllysine (R02569, EC 2.3.1.12). Catalysed by pyruvate dehydrogenase E2 component (dihydrolipoyllysine-residue acetyltransferase): WCV66_20650.
Alternative to steps 1-3: Pyruvate => Acetyl-CoA. Pyruvate + CoA + NAD+ <=> Acetyl-CoA + CO2 + NADH + H+ (R00209, EC 1.2.1.104). Catalysed by pyruvate dehydrogenase E1 component subunit alpha: pdhA; pyruvate dehydrogenase E1 component subunit beta: WCV66_20655; dihydrolipoyl dehydrogenase: lpdA (WCV66_12725), lpdA (WCV66_20645); pyruvate dehydrogenase E2 component (dihydrolipoyllysine-residue acetyltransferase): WCV66_20650. Alternatively: 2 Reduced ferredoxin + Acetyl-CoA + CO2 + 2 H+ <=> 2 Oxidized ferredoxin + Pyruvate + CoA (R01196, EC 1.2.7.11). Catalysed by 2-oxoglutarate/2-oxoacid ferredoxin oxidoreductase subunit alpha: WCV66_19415; 2-oxoglutarate/2-oxoacid ferredoxin oxidoreductase subunit beta: WCV66_19410.
(4) Enzyme N6-(dihydrolipoyl)lysine <=> Enzyme N6-(lipoyl)lysine. Enzyme N6-(dihydrolipoyl)lysine + NAD+ <=> Enzyme N6-(lipoyl)lysine + NADH + H+ (R07618, EC 1.8.1.4). Catalysed by dihydrolipoyl dehydrogenase: lpdA.

Further reactions:
alpha-D-Glucose <=> beta-D-Glucose (R01602, EC 5.1.3.3). Catalysed by aldose 1-epimerase: WCV66_14390.
beta-D-Glucose => beta-D-Glucose 6-phosphate. ATP + beta-D-Glucose <=> ADP + beta-D-Glucose 6-phosphate (R01600, EC 2.7.1.2). Catalysed by glucokinase: WCV66_05135, WCV66_12005.
alpha-D-Glucose 6-phosphate <=> beta-D-Glucose 6-phosphate (R02739, EC 5.3.1.9). Catalysed by glucose-6-phosphate isomerase: WCV66_08260.
alpha-D-Glucose 6-phosphate <=> beta-D-Fructose 6-phosphate (R02740, EC 5.3.1.9). Catalysed by glucose-6-phosphate isomerase: WCV66_08260.
Acetate => Acetyl-CoA. ATP + Acetate + CoA <=> AMP + Diphosphate + Acetyl-CoA (R00235, EC 6.2.1.1). Catalysed by acetyl-CoA synthetase: acsA (WCV66_10460), WCV66_10520.
Acetaldehyde <=> Acetate. Acetaldehyde + NAD+ + H2O <=> Acetate + NADH + H+ (R00710, EC 1.2.1.3). Catalysed by aldehyde dehydrogenase (NAD+): WCV66_07275.
Acetaldehyde <=> Acetate. Acetaldehyde + NADP+ + H2O <=> Acetate + NADPH + H+ (R00711, EC 1.2.1.-). Catalysed by aldehyde dehydrogenase: adh (WCV66_01810).
(S)-Lactate <=> Pyruvate. (S)-Lactate + NAD+ <=> Pyruvate + NADH + H+ (R00703, EC 1.1.1.27). Catalysed by L-lactate dehydrogenase: WCV66_11970.
Ethanol <=> Acetaldehyde. Ethanol + NADP+ <=> Acetaldehyde + NADPH + H+ (R00746, EC 1.1.1.2). Catalysed by alcohol dehydrogenase (NADP+): WCV66_16310.
Ethanol <=> Acetaldehyde. Ethanol + NAD+ <=> Acetaldehyde + NADH + H+ (R00754, EC 1.1.1.1). Catalysed by S-(hydroxymethyl)glutathione dehydrogenase / alcohol dehydrogenase: WCV66_19395, WCV66_25280.
D-Glucose 1-phosphate <=> alpha-D-Glucose 6-phosphate (R00959, EC 5.4.2.2). Catalysed by phosphoglucomutase: WCV66_00250.
D-Glucose => alpha-D-Glucose 6-phosphate. Protein N(pi)-phospho-L-histidine + D-Glucose <=> Protein histidine + alpha-D-Glucose 6-phosphate (R02738, EC 2.7.1.199). Catalysed by sugar PTS system EIIA component: WCV66_13655; glucose PTS system EIICBA or EIICB component: ptsG (WCV66_21280).
Salicin => Salicin 6-phosphate. Protein N(pi)-phospho-L-histidine + Salicin <=> Protein histidine + Salicin 6-phosphate (R04394, EC 2.7.1.-). Catalysed by sugar PTS system EIIA component: WCV66_13655.
Salicin 6-phosphate => beta-D-Glucose 6-phosphate. Salicin 6-phosphate + H2O <=> Salicyl alcohol + beta-D-Glucose 6-phosphate (R05134, EC 3.2.1.86). Catalysed by 6-phospho-beta-glucosidase: WCV66_22385, WCV66_24420, WCV66_24555.
Arbutin => Arbutin 6-phosphate. Protein N(pi)-phospho-L-histidine + Arbutin <=> Protein histidine + Arbutin 6-phosphate (R05132, EC 2.7.1.-). Catalysed by sugar PTS system EIIA component: WCV66_13655.
Arbutin 6-phosphate => beta-D-Glucose 6-phosphate. Arbutin 6-phosphate + H2O <=> Hydroquinone + beta-D-Glucose 6-phosphate (R05133, EC 3.2.1.86). Catalysed by 6-phospho-beta-glucosidase: WCV66_22385, WCV66_24420, WCV66_24555.

Name of this pathway: Glycolysis / Gluconeogenesis - Metabacillus rhizosphaerae
KEGG pathway mrl00010
Class: Metabolism > Carbohydrate metabolism

Glycolysis is the process of converting glucose into pyruvate and generating small amounts of ATP (energy) and NADH (reducing power). It is a central pathway that produces important precursor metabolites: six-carbon compounds of glucose-6P and fructose-6P and three-carbon compounds of glycerone-P, glyceraldehyde-3P, glycerate-3P, phosphoenolpyruvate, and pyruvate. Acetyl-CoA, another important precursor metabolite, is produced by oxidative decarboxylation of pyruvate. When the enzyme genes of this pathway are examined in completely sequenced genomes, the reaction steps of three-carbon compounds from glycerone-P to pyruvate form a conserved core module, which is found in almost all organisms and which sometimes contains operon structures in bacterial genomes. Gluconeogenesis is a synthesis pathway of glucose from noncarbohydrate precursors. It is essentially a reversal of glycolysis with minor variations of alternative paths.

Modules complete in this genome:
Glycolysis, core module involving three-carbon compounds (M00002)
Gluconeogenesis, oxaloacetate => fructose-6P (M00003)
Glycolysis (Embden-Meyerhof pathway), glucose => pyruvate (M00001)
Pyruvate oxidation, pyruvate => acetyl-CoA (M00307)
